Propanoate degradation in Leucobacter insecticola

Class: Organic acid metabolism. Proteins placed by automatic annotation (unreviewed entries).

Member: aconitate hydratase (EC 4.2.1.3). Genes: acnA (G7067_09315, A0A6G8FJN0)
  citrate = D-threo-isocitrate [RHEA:10336]
Member: methylisocitrate lyase (EC 4.1.3.30). Genes: prpB (G7067_11445, A0A6G8FKB3)
  (2S,3R)-3-hydroxybutane-1,2,3-tricarboxylate = pyruvate + succinate [RHEA:16809]
Member: 3-isopropylmalate dehydratase (EC 4.2.1.33). Genes: leuC (G7067_10305, A0A6G8FK09)
  (2R,3S)-3-isopropylmalate = (2S)-2-isopropylmalate [RHEA:32287]
